MapMan bin: Protein modification > phosphorylation > protein kinase (TTK)
Species: Carica papaya
Database: MapMan bin assignment (PLAZA 5.0)
Identifier: 18.4.16
Parent bin: Protein modification > phosphorylation

Genes assigned to this bin (1):
- Cpa.g.sc36.11
